Galactose metabolism - Streptomyces vinaceus
KEGG pathway svn00052
Organism: Streptomyces vinaceus (Prokaryotes > Bacteria > Actinomycetota > Streptomyces)
The steps and any description are KEGG's general ones. This genome's genes are matched to them by orthology.
Class: Metabolism > Carbohydrate metabolism

## Galactose degradation, Leloir pathway, galactose => alpha-D-glucose-1P (module M00632, complete in this genome)
1. D-Galactose <=> alpha-D-Galactose (R10619, EC 5.1.3.3). Catalysed by aldose 1-epimerase: CP980_16075, CP980_29650.
2. alpha-D-Galactose => alpha-D-Galactose 1-phosphate. ATP + alpha-D-Galactose <=> ADP + alpha-D-Galactose 1-phosphate (R01092, EC 2.7.1.6). Catalysed by galactokinase: galK (CP980_00855), CP980_02770, galK (CP980_03805).
3. alpha-D-Galactose 1-phosphate + UDP-glucose <=> UDP-alpha-D-galactose + D-Glucose 1-phosphate. UDP-glucose + alpha-D-Galactose 1-phosphate <=> D-Glucose 1-phosphate + UDP-alpha-D-galactose (R00955, EC 2.7.7.12). Catalysed by UDPglucose--hexose-1-phosphate uridylyltransferase: galT (CP980_00860), galT (CP980_03810).
4. UDP-alpha-D-galactose <=> UDP-glucose. UDP-glucose <=> UDP-alpha-D-galactose (R00291, EC 5.1.3.2). Catalysed by UDP-glucose 4-epimerase: CP980_15045, galE (CP980_20085), galE (CP980_22300).

## Further reactions
- D-Galactonate => 2-Dehydro-3-deoxy-D-galactonate. D-Galactonate <=> 2-Dehydro-3-deoxy-D-galactonate + H2O (R03033, EC 4.2.1.6). Catalysed by galactonate dehydratase: CP980_00905.
- D-Tagatose 6-phosphate <=> D-Tagatose 1,6-bisphosphate. D-Tagatose 6-phosphate + ATP <=> D-Tagatose 1,6-bisphosphate + ADP (R03236, EC 2.7.1.11). Catalysed by ATP-dependent phosphofructokinase / diphosphate-dependent phosphofructokinase: CP980_10390, CP980_24240, CP980_28675.
- D-Galactose => D-Galactonate. D-Galactose + Oxygen + H2O <=> D-Galactonate + Hydrogen peroxide (R01098, EC 1.1.3.9). Catalysed by galactose oxidase: CP980_31495.
- alpha-D-Glucose <=> alpha-D-Glucose 6-phosphate. ATP + alpha-D-Glucose <=> ADP + alpha-D-Glucose 6-phosphate (R01786, EC 2.7.1.2). Catalysed by glucokinase: CP980_08690, CP980_18640, CP980_24205.
- Galactan => D-Galactose. Galactan + H2O <=> D-Galactose + Galactan (R01105, EC 3.2.1.23). Catalysed by beta-galactosidase: CP980_00845, CP980_03815.
- alpha-D-Galactosyl-(1->3)-1D-myo-inositol <=> D-Galactose + myo-Inositol. alpha-D-Galactosyl-(1->3)-1D-myo-inositol + H2O <=> myo-Inositol + D-Galactose (R01194, EC 3.2.1.22). Catalysed by alpha-galactosidase: CP980_05475.
- Raffinose => Sucrose. Raffinose + H2O <=> D-Galactose + Sucrose (R01103, EC 3.2.1.22). Catalysed by alpha-galactosidase: CP980_05475.
- Sucrose => D-Glucose + D-Fructose. Sucrose + H2O <=> D-Fructose + D-Glucose (R00801, EC 3.2.1.20). Catalysed by alpha-glucosidase: CP980_08435, CP980_23705, CP980_23725, CP980_28005.
- Melibiose => D-Galactose + D-Glucose. Melibiose + H2O <=> D-Galactose + D-Glucose (R01101, EC 3.2.1.22). Catalysed by alpha-galactosidase: CP980_05475.
- Stachyose => D-Galactose + Raffinose. Stachyose + H2O <=> Raffinose + D-Galactose (R03634, EC 3.2.1.22). Catalysed by alpha-galactosidase: CP980_05475.
- D-Gal alpha 1->6D-Gal alpha 1->6D-Glucose => Melibiose + D-Galactose. D-Gal alpha 1->6D-Gal alpha 1->6D-Glucose + H2O <=> D-Galactose + Melibiose (R05549, EC 3.2.1.22). Catalysed by alpha-galactosidase: CP980_05475.
- D-Glucose 1-phosphate <=> UDP-glucose. UTP + D-Glucose 1-phosphate <=> Diphosphate + UDP-glucose (R00289, EC 2.7.7.9). Catalysed by UTP--glucose-1-phosphate uridylyltransferase: galU (CP980_19890).
- D-Glucose 1-phosphate <=> alpha-D-Glucose 6-phosphate (R00959, EC 5.4.2.2). Catalysed by phosphoglucomutase: CP980_02155.
- 3-beta-D-Galactosyl-sn-glycerol <=> Glycerol + D-Galactose. 3-beta-D-Galactosyl-sn-glycerol + H2O <=> D-Galactose + Glycerol (R01104, EC 3.2.1.22). Catalysed by alpha-galactosidase: CP980_05475.
- Epimelibiose <=> D-Mannose + D-Galactose. Epimelibiose + H2O <=> D-Mannose + D-Galactose (R01329, EC 3.2.1.22). Catalysed by alpha-galactosidase: CP980_05475.
- Melibiitol <=> D-Sorbitol + D-Galactose. Melibiitol + H2O <=> D-Sorbitol + D-Galactose (R02926, EC 3.2.1.22). Catalysed by alpha-galactosidase: CP980_05475.

## Modules complete in this genome
- Galactose degradation, Leloir pathway, galactose => alpha-D-glucose-1P (M00632)
- UDP-Gal biosynthesis, Gal => UDP-Gal (M00554)
